Pathway: Glycerophospholipid metabolism - Rossellomorea sp. y25
KEGG pathway ross00564
Organism: Rossellomorea sp. y25 (Prokaryotes > Bacteria > Bacilli > Rossellomorea)
The steps and any description are KEGG's general ones. This genome's genes are matched to them by orthology.
Class: Metabolism > Lipid metabolism

Phosphatidylethanolamine (PE) biosynthesis, PA => PS => PE (module M00093, complete in this genome):
(1) Phosphatidate => CDP-diacylglycerol. CTP + Phosphatidate <=> Diphosphate + CDP-diacylglycerol (R01799, EC 2.7.7.41). Catalysed by phosphatidate cytidylyltransferase: V2W31_10080.
(2) CDP-diacylglycerol => Phosphatidylserine. CDP-diacylglycerol + L-Serine <=> CMP + Phosphatidylserine (R01800, EC 2.7.8.8). Catalysed by CDP-diacylglycerol---serine O-phosphatidyltransferase: pssA (V2W31_10845), pssA (V2W31_15705).
(3) Phosphatidylserine => Phosphatidylethanolamine. Phosphatidylserine <=> Phosphatidylethanolamine + CO2 (R02055, EC 4.1.1.65). Catalysed by phosphatidylserine decarboxylase: V2W31_15700.

Further reactions:
  1,2-Diacyl-sn-glycerol => Phosphatidate. ATP + 1,2-Diacyl-sn-glycerol <=> ADP + Phosphatidate (R02240, EC 2.7.1.107). Catalysed by diacylglycerol kinase (ATP): V2W31_01955.
  sn-Glycero-3-phosphocholine => sn-Glycerol 3-phosphate + Choline. sn-Glycero-3-phosphocholine + H2O <=> Choline + sn-Glycerol 3-phosphate (R01030, EC 3.1.4.46). Catalysed by glycerophosphoryl diester phosphodiesterase: V2W31_02185, V2W31_05050, V2W31_14825.
  sn-Glycerol 3-phosphate <=> Glycerone phosphate. sn-Glycerol 3-phosphate + NAD+ <=> Glycerone phosphate + NADH + H+ (R00842, EC 1.1.1.94). Catalysed by glycerol-3-phosphate dehydrogenase (NAD(P)+): V2W31_14180.
  1-Acyl-sn-glycerol 3-phosphate => Phosphatidate. Phosphatidate + CoA <=> 1-Acyl-sn-glycerol 3-phosphate + Acyl-CoA (R02241, EC 2.3.1.51). Catalysed by 1-acyl-sn-glycerol-3-phosphate acyltransferase: V2W31_14220.
  sn-Glycerol 1-phosphate => Heptaprenylglyceryl phosphate. sn-Glycerol 1-phosphate + all-trans-Heptaprenyl diphosphate <=> Heptaprenylglyceryl phosphate + Diphosphate (R12699, EC 2.5.1.-). Catalysed by heptaprenylglyceryl phosphate synthase: V2W31_01805.
  Heptaprenylglycerol => Diacetylheptaprenylglycerol. Heptaprenylglycerol + 2 Acetyl-CoA <=> Diacetylheptaprenylglycerol + 2 CoA (R12701, EC 2.3.1.-). Catalysed by heptaprenylglycerol acetyltransferase: V2W31_20055.
  sn-Glycerol 3-phosphate <=> Glycerone phosphate. sn-Glycerol 3-phosphate + NADP+ <=> Glycerone phosphate + NADPH + H+ (R00844, EC 1.1.1.94). Catalysed by glycerol-3-phosphate dehydrogenase (NAD(P)+): V2W31_14180.
  sn-Glycerol 3-phosphate <=> Glycerone phosphate. sn-Glycerol 3-phosphate + FAD <=> Glycerone phosphate + FADH2 (R00848, EC 1.1.5.3). Catalysed by glycerol-3-phosphate dehydrogenase: V2W31_11905.
  sn-Glycerol 3-phosphate => 1-Acyl-sn-glycerol 3-phosphate. Acyl phosphate + sn-Glycerol 3-phosphate <=> 1-Acyl-sn-glycerol 3-phosphate + Orthophosphate (R12241, EC 2.3.1.275). Catalysed by acyl phosphate:glycerol-3-phosphate acyltransferase: V2W31_10765, plsY (V2W31_12095).
  sn-Glycero-3-phosphoethanolamine => Ethanolamine + sn-Glycerol 3-phosphate. sn-Glycero-3-phosphoethanolamine + H2O <=> Ethanolamine + sn-Glycerol 3-phosphate (R01470, EC 3.1.4.46). Catalysed by glycerophosphoryl diester phosphodiesterase: V2W31_02185, V2W31_05050, V2W31_14825.
  CDP-diacylglycerol => Phosphatidylglycerophosphate. CDP-diacylglycerol + sn-Glycerol 3-phosphate <=> CMP + Phosphatidylglycerophosphate (R01801, EC 2.7.8.5). Catalysed by CDP-diacylglycerol---glycerol-3-phosphate 3-phosphatidyltransferase: pgsA (V2W31_10275).
  Phosphatidylglycerophosphate => Phosphatidylglycerol. Phosphatidylglycerophosphate + H2O <=> Phosphatidylglycerol + Orthophosphate (R02029, EC 3.1.3.27). Catalysed by phosphatidylglycerophosphatase: V2W31_15690.
  Phosphatidylglycerol => Cardiolipin. 2 Phosphatidylglycerol <=> Cardiolipin + Glycerol (R07390, EC 2.7.8.-). Catalysed by cardiolipin synthase A/B: cls (V2W31_01145), cls (V2W31_08285), cls (V2W31_10645), cls (V2W31_22260).

Other genes on the map:
  V2W31_18375: alpha/beta hydrolase [K01048; EC 3.1.1.5]

Modules complete in this genome:
  Phosphatidylethanolamine (PE) biosynthesis, PA => PS => PE (M00093)
